Zfp277
Organism: Rattus norvegicus (translated from human by orthology)
Identifier: A0A8I5ZM30

Regulation collected from pathway and interaction resources:
Signalling regulators without a cited paper, each activates Zfp277: Clk4 [Wang]
Binding partners, no direction known: Coil [HPRD, SPIKE; PMID 16713569]